# Carbon fixation in photosynthetic organisms - Microbacterium paraoxydans
KEGG pathway mpao00710
Organism: Microbacterium paraoxydans (Prokaryotes > Bacteria > Actinomycetota > Microbacterium)
The steps and any description are KEGG's general ones. This genome's genes are matched to them by orthology.
Class: Metabolism > Energy metabolism

## CAM (Crassulacean acid metabolism), dark (module M00168, complete in this genome)
1. Phosphoenolpyruvate + CO2 => Oxaloacetate. Orthophosphate + Oxaloacetate <=> H2O + Phosphoenolpyruvate + CO2 (R00345, EC 4.1.1.31). Catalysed by phosphoenolpyruvate carboxylase: IZR02_05000.
2. Oxaloacetate => (S)-Malate. (S)-Malate + NAD+ <=> Oxaloacetate + NADH + H+ (R00342, EC 1.1.1.37). Catalysed by malate dehydrogenase: IZR02_02460.

## Reductive pentose phosphate cycle (Calvin cycle) (module M00165, partly present)
1. CO2 + D-Ribulose 1,5-bisphosphate => 3-Phospho-D-glycerate. Reaction R00024. No gene is listed for this step.
2. 3-Phospho-D-glycerate => 3-Phospho-D-glyceroyl phosphate. ATP + 3-Phospho-D-glycerate <=> ADP + 3-Phospho-D-glyceroyl phosphate (R01512, EC 2.7.2.3). Catalysed by phosphoglycerate kinase: IZR02_09980.
3. 3-Phospho-D-glyceroyl phosphate => D-Glyceraldehyde 3-phosphate. D-Glyceraldehyde 3-phosphate + Orthophosphate + NAD+ <=> 3-Phospho-D-glyceroyl phosphate + NADH + H+ (R01061, EC 1.2.1.12). Catalysed by glyceraldehyde 3-phosphate dehydrogenase (phosphorylating): IZR02_04895, gap (IZR02_09985).
4. D-Glyceraldehyde 3-phosphate <=> Glycerone phosphate (R01015, EC 5.3.1.1). Catalysed by triosephosphate isomerase (TIM): IZR02_09975.
5. D-Glyceraldehyde 3-phosphate + Glycerone phosphate => D-Fructose 1,6-bisphosphate. D-Fructose 1,6-bisphosphate <=> Glycerone phosphate + D-Glyceraldehyde 3-phosphate (R01068, EC 4.1.2.13). Catalysed by fructose-bisphosphate aldolase, class II: IZR02_00775, fbaA (IZR02_05220).
6. D-Fructose 1,6-bisphosphate => D-Fructose 6-phosphate. D-Fructose 1,6-bisphosphate + H2O <=> D-Fructose 6-phosphate + Orthophosphate (R00762, EC 3.1.3.11). Catalysed by fructose-1,6-bisphosphatase II: glpX (IZR02_05225).
7. D-Fructose 6-phosphate + D-Glyceraldehyde 3-phosphate <=> D-Erythrose 4-phosphate + D-Xylulose 5-phosphate (R01067, EC 2.2.1.1). Catalysed by transketolase: IZR02_09310.
8. D-Erythrose 4-phosphate + Glycerone phosphate => Sedoheptulose 1,7-bisphosphate. Sedoheptulose 1,7-bisphosphate <=> Glycerone phosphate + D-Erythrose 4-phosphate (R01829, EC 4.1.2.13). Catalysed by fructose-bisphosphate aldolase, class II: IZR02_00775, fbaA.
9. From the product of step 7: D-Erythrose 4-phosphate + D-Fructose 6-phosphate => Sedoheptulose 7-phosphate + D-Glyceraldehyde 3-phosphate. Sedoheptulose 7-phosphate + D-Glyceraldehyde 3-phosphate <=> D-Erythrose 4-phosphate + D-Fructose 6-phosphate (R08575, EC 2.2.1.2). Catalysed by transaldolase: tal (IZR02_09315).
10. From the product of step 8: Sedoheptulose 1,7-bisphosphate => Sedoheptulose 7-phosphate. Reaction R01845. No gene is listed for this step.
11. Sedoheptulose 7-phosphate + D-Glyceraldehyde 3-phosphate <=> D-Ribose 5-phosphate + D-Xylulose 5-phosphate (R01641, EC 2.2.1.1). Catalysed by transketolase: IZR02_09310.
12. D-Ribose 5-phosphate <=> D-Ribulose 5-phosphate (R01056, EC 5.3.1.6). Catalysed by ribose 5-phosphate isomerase B: IZR02_07850.
13. From the product of step 11: D-Xylulose 5-phosphate => D-Ribulose 5-phosphate. D-Ribulose 5-phosphate <=> D-Xylulose 5-phosphate (R01529, EC 5.1.3.1). Catalysed by ribulose-phosphate 3-epimerase: rpe (IZR02_08290).
14. D-Ribulose 5-phosphate => D-Ribulose 1,5-bisphosphate. Reaction R01523. No gene is listed for this step.

## Modules complete in this genome
- CAM (Crassulacean acid metabolism), dark (M00168)
